Path2Models BMID000000141997: Reactions with no subsystem
Organism: Cryptococcus neoformans var. neoformans serotype D (strain B-3501A)
24 reactions and 36 genes.

reaction | equation | compartment | EC | gene rule | PMID
MNXR15807_i: O3-acetyl-L-serine:thiosulfate 2-amino-2-carboxyethyltransferase (reducing, L-cysteine-forming) | H(+) + thioredoxin + trioxidosulfanidosulfate(1-) + O-acetyl-L-serine zwitterion <=> thioredoxin disulfide + acetate + L-cysteine zwitterion + HSO(3)(-) | intracellular | 2.5.1.47, 2.5.1.49, 4.2.99.8 | CNBI0940 or CNBL2560 | -
MNXR1171_i: citrate oxaloacetate-lyase (forming acetate from the pro-S carboxymethyl group of citrate) | citrate <=> acetate + oxaloacetate | intracellular | 4.1.3.6 | CNBA0490 or CNBJ2710 | -
MNXR15065_i: R02508 | H(+) + succinate(2-) + cystathionine <=> L-cysteine zwitterion + O-succinyl-L-homoserinate(1-) | intracellular | 2.5.1.48 | CNBC6060 | -
MNXR15262_i: R03157 | CoA + ATP + 3-hydroxypropanoate <=> 3-hydroxypropanoyl-CoA(4-) + ADP + phosphate | intracellular | 3.1.2.4, 6.2.1.- | CNBA2830 | -
MNXR56370_i: 2-Acetolactate pyruvate-lyase (carboxylating) | pyruvate + 2-Hydroxyethyl-ThPP <=> H(+) + 2-acetyllactate + Thiamine diphosphate | intracellular | 2.2.1.6 | CNBA2410 or CNBN1410 | -
MNXR4427_i: methanol:hydrogen-peroxide oxidoreductase | 2 H2O + formaldehyde <=> methanol + hydrogen peroxide | intracellular | 1.11.1.21, 1.11.1.6, 1.11.1.7 | CNBA5410 or CNBI0500 or CNBI0810 or CNBI3030 | -
MNXR48459_i: 3-methyl-2-oxobutanoate:[dihydrolipoyllysine-residue (2-methylpropanoyl)transferase] lipoyllysine 2-oxidoreductase (decarboxylating, acceptor-2-methylpropanoylating) | H(+) + 3-methyl-2-oxobutanoate + Enzyme N6-(lipoyl)lysine <=> CO(2) + [Dihydrolipoyllysine-residue (2-methylpropanoyl)transferase] S-(2-methylpropanoyl)dihydrolipoyllysine | intracellular | 1.2.4.4 | CNBA3660 or CNBE2640 | -
MNXR48658_i: (S)-3-Methyl-2-oxopentanoate:[dihydrolipoyllysine-residue (2-methylpropanoyl)transferase] lipoyllysine 2-oxidoreductase (decarboxylating, acceptor-2-methylpropanoylating) | H(+) + (S)-3-methyl-2-oxovalerate + Enzyme N6-(lipoyl)lysine <=> CO(2) + [Dihydrolipoyllysine-residue (2-methylpropanoyl)transferase] S-(2-methylbutanoyl)dihydrolipoyllysine | intracellular | 1.2.4.4 | CNBA3660 or CNBE2640 | -
MNXR48460_i: 4-methyl-2-oxopentanoate:[dihydrolipoyllysine-residue (2-methylpropanoyl)transferase] lipoyllysine 2-oxidoreductase (decarboxylating, acceptor-2-methylpropanoylating) | H(+) + 4-methyl-2-oxopentanoate + Enzyme N6-(lipoyl)lysine <=> CO(2) + [Dihydrolipoyllysine-residue (2-methylpropanoyl)transferase] S-(3-methylbutanoyl)dihydrolipoyllysine | intracellular | 1.2.4.4 | CNBA3660 or CNBE2640 | -
MNXR4132_i: pyruvate:NAD+ 2-oxidoreductase (CoA-acetylating) | CoA + pyruvate + NAD(+) <=> NADH(2-) + CO(2) + acetyl-CoA(4-) | intracellular | 1.2.1.-, 1.2.1.51, 1.2.4.1, 1.8.1.4, 2.3.1.12 | CNBD0550 or CNBD3910 or CNBF0450 or CNBI1220 | -
MNXR48676_i: Acetyl-CoA:carbon-dioxide ligase (ADP-forming) | acetyl-CoA(4-) + Carboxybiotin-carboxyl-carrier protein <=> malonyl-CoA(5-) + Holo-[carboxylase] | intracellular | 6.4.1.2 | CNBF2520 | -
MNXR48675_i: biotin-carboxyl-carrier-protein:carbon-dioxide ligase (ADP-forming) | ATP + bicarbonate + Holo-[carboxylase] <=> Carboxybiotin-carboxyl-carrier protein + ADP + phosphate | intracellular | 6.3.4.14 | CNBF2520 | -
MNXR595_i: 2-Oxoglutarate dehydrogenase complex | CoA + 2-oxoglutarate + NAD(+) <=> NADH(2-) + CO(2) + succinyl-CoA(5-) | intracellular | 1.2.1.52, 1.2.4.2, 1.8.1.4, 2.3.1.61 | CNBB4000 or CNBB4720 or CNBD0550 | -
MNXR48458_i: 2-oxoglutarate:[dihydrolipoyllysine-residue succinyltransferase]-lipoyllysine 2-oxidoreductase (decarboxylating, acceptor-succinylating) | 2 H(+) + 2-oxoglutarate + Enzyme N6-(lipoyl)lysine <=> CO(2) + [Dihydrolipoyllysine-residue succinyltransferase] S-succinyldihydrolipoyllysine | intracellular | 1.2.4.2 | CNBB4000 or CNBB4720 or CNBD0550 | -
MNXR55811_i: (1R,2S)-1-hydroxybutane-1,2,4-tricarboxylate:NAD+ oxidoreductase (decarboxylating) | H(+) + oxalo-glutarate <=> CO(2) + 2-oxoadipate(2-) | intracellular | 1.1.1.87 | CNBD2460 | -
MNXR5662_i: RXN-13158.c | NAD(+) + (2R,3S)-3-isopropylmalate(2-) <=> NADH(2-) + CO(2) + 4-methyl-2-oxopentanoate | intracellular | 1.1.1.85 | CNBA4140 | -
MNXR15207_i: 2-Propyn-1-al:NAD+ oxidoreductase | H2O + prop-2-ynal + NAD(+) <=> 2 H(+) + NADH(2-) + propynoate | intracellular | 1.2.1.3 | CNBA6940 or CNBF0940 or CNBI1750 | -
MNXR55626_i: (1R,2S)-1-hydroxybutane-1,2,4-tricarboxylate:NAD+ oxidoreductase (decarboxylating) | H(+) + NADH(2-) + oxalo-glutarate <=> NAD(+) + (1R,2S)-homoisocitrate | intracellular | 1.1.1.155, 1.1.1.87 | CNBD2460 | -
MNXR2968_i: L-Histidinol:NAD+ oxidoreductase | 3 H(+) + 2 NADH(2-) + L-histidine zwitterion <=> L-histidinol(1+) + H2O + 2 NAD(+) | intracellular | 1.1.1.23 | CNBD0280 | -
MNXR30608_i: citrate hydroxymutase | isocitrate(3-) <=> citrate | intracellular | 4.2.1.3 | CNBD3720 or CNBG3200 or CNBM1650 | -
MNXR55919_i: squalene synthase | H(+) + 2 Farnesyl diphosphate + NADPH <=> 2 diphosphate(3-) + squalene + NADP(+) | intracellular | 2.5.1.21 | CNBC1530 | -
MNXR56677_i: succinate:acceptor oxidoreductase | AH2 + fumarate(2-) <=> succinate(2-) + an oxidized electron acceptor | intracellular | 1.3.99.1 | CNBA3400 or CNBB4910 or CNBG1290 or CNBH3130 | -
MNXR6217_i: 3-isopropylmalate dehydratase | (2S)-2-isopropylmalate(2-) <=> (2R,3S)-3-isopropylmalate(2-) | intracellular | 4.2.1.33 | CNBA2130 | -
BIOMASS_REACTION | glycine + L-tyrosine zwitterion + L-aspartate(1-) + L-lysinium(1+) + L-threonine zwitterion + L-isoleucine zwitterion + L-leucine zwitterion + L-valine zwitterion + L-argininium(1+) + L-asparagine zwitterion + glutamate(1-) + L-glutamine zwitterion + L-proline + L-histidine zwitterion + L-alanine zwitterion + L-serine + L-cysteine zwitterion + L-methionine zwitterion + L-phenylalanine + L-tryptophan zwitterion + AMP + GMP(3-) + CMP + UMP(2-) + dAMP + dGMP(2-) + dCMP(2-) + dTMP + glycogen + ATP => ADP + phosphate + biomass | biomass | - | - | -

Genes: CNBF2520, CNBI0940, CNBL2560, CNBA2830, CNBA6940, CNBF0940, CNBI1750, CNBA2410, CNBN1410, CNBA5410, CNBI0500, CNBI0810, CNBI3030, CNBC6060, CNBA3660, CNBE2640, CNBD3720, CNBG3200, CNBM1650, CNBC1530, CNBD0550, CNBD3910, CNBF0450, CNBI1220, CNBB4000, CNBB4720, CNBA3400, CNBB4910, CNBG1290, CNBH3130, CNBA0490, CNBJ2710, CNBD2460, CNBA4140, CNBA2130, CNBD0280